# Eucgr.D00588 targets

Organism: Eucalyptus grandis
Source: PlantRegMap
Method: promoter scan with the factor's binding motif, no further support

Genes with the motif in their promoter (417):
Eucgr.A00272, Eucgr.A00373, Eucgr.A00381, Eucgr.A00480, Eucgr.A00493, Eucgr.A00739, Eucgr.A01109, Eucgr.A01169, Eucgr.A01183, Eucgr.A01195, Eucgr.A01220, Eucgr.A01298, Eucgr.A01322, Eucgr.A01328, Eucgr.A01343, Eucgr.A01406, Eucgr.A01437, Eucgr.A01449, Eucgr.A01488, Eucgr.A01530, Eucgr.A01771, Eucgr.A01869, Eucgr.A02015, Eucgr.A02248, Eucgr.A02539,
Eucgr.A02540, Eucgr.A02621, Eucgr.A02650, Eucgr.A02658, Eucgr.A02710, Eucgr.A02837, Eucgr.A02855, Eucgr.B00102, Eucgr.B00104, Eucgr.B00139, Eucgr.B00270, Eucgr.B00322, Eucgr.B00461, Eucgr.B00534, Eucgr.B01156, Eucgr.B01188, Eucgr.B01231, Eucgr.B01272, Eucgr.B01280, Eucgr.B01748, Eucgr.B02092, Eucgr.B02152, Eucgr.B02210, Eucgr.B02354, Eucgr.B02607,
Eucgr.B02682, Eucgr.B02841, Eucgr.B02879, Eucgr.B02887, Eucgr.B02907, Eucgr.B03010, Eucgr.B03034, Eucgr.B03165, Eucgr.B03216, Eucgr.B03317, Eucgr.B03517, Eucgr.B03585, Eucgr.B03596, Eucgr.B03597, Eucgr.B03601, Eucgr.B03607, Eucgr.B03619, Eucgr.B03620, Eucgr.B03635, Eucgr.B03667, Eucgr.B03672, Eucgr.B03706, Eucgr.B03869, Eucgr.B04038, Eucgr.C00020,
Eucgr.C00110, Eucgr.C00396, Eucgr.C00431, Eucgr.C00461, Eucgr.C00638, Eucgr.C00645, Eucgr.C00676, Eucgr.C00699, Eucgr.C01025, Eucgr.C01245, Eucgr.C01268, Eucgr.C01289, Eucgr.C01358, Eucgr.C01492, Eucgr.C01587, Eucgr.C01618, Eucgr.C01652, Eucgr.C01709, Eucgr.C01768, Eucgr.C01852, Eucgr.C02045, Eucgr.C02523, Eucgr.C02574, Eucgr.C02594, Eucgr.C02632,
Eucgr.C02638, Eucgr.C02731, Eucgr.C02819, Eucgr.C03457, Eucgr.C03505, Eucgr.C03529, Eucgr.C03570, Eucgr.C03665, Eucgr.C03690, Eucgr.C03708, Eucgr.C03781, Eucgr.C03856, Eucgr.C03923, Eucgr.C03926, Eucgr.C04021, Eucgr.C04198, Eucgr.C04230, Eucgr.C04250, Eucgr.C04251, Eucgr.C04261, Eucgr.C04322, Eucgr.C04390, Eucgr.C04395, Eucgr.D00319, Eucgr.D00320,
Eucgr.D00446, Eucgr.D00465, Eucgr.D00471, Eucgr.D00784, Eucgr.D00859, Eucgr.D00891, Eucgr.D00897, Eucgr.D00989, Eucgr.D01150, Eucgr.D01166, Eucgr.D01206, Eucgr.D01406, Eucgr.D01469, Eucgr.D01691, Eucgr.D01800, Eucgr.D01836, Eucgr.D02156, Eucgr.D02260, Eucgr.D02280, Eucgr.D02397, Eucgr.D02410, Eucgr.D02557, Eucgr.D02607, Eucgr.E00064, Eucgr.E00283,
Eucgr.E00298, Eucgr.E00421, Eucgr.E00465, Eucgr.E00690, Eucgr.E00708, Eucgr.E00722, Eucgr.E00742, Eucgr.E00837, Eucgr.E00925, Eucgr.E00926, Eucgr.E00949, Eucgr.E01056, Eucgr.E01106, Eucgr.E01158, Eucgr.E01174, Eucgr.E01205, Eucgr.E01661, Eucgr.E01668, Eucgr.E01714, Eucgr.E01827, Eucgr.E02526, Eucgr.E02853, Eucgr.E03404, Eucgr.E03424, Eucgr.E03444,
Eucgr.E03867, Eucgr.E03873, Eucgr.E04109, Eucgr.E04231, Eucgr.E04249, Eucgr.E04311, Eucgr.F00317, Eucgr.F00353, Eucgr.F00414, Eucgr.F00805, Eucgr.F01002, Eucgr.F01015, Eucgr.F01137, Eucgr.F01230, Eucgr.F01506, Eucgr.F01748, Eucgr.F01852, Eucgr.F01879, Eucgr.F02096, Eucgr.F02358, Eucgr.F02423, Eucgr.F02496, Eucgr.F02694, Eucgr.F02708, Eucgr.F02760,
Eucgr.F02798, Eucgr.F02800, Eucgr.F02835, Eucgr.F02847, Eucgr.F03095, Eucgr.F03130, Eucgr.F03205, Eucgr.F03253, Eucgr.F03364, Eucgr.F03413, Eucgr.F03522, Eucgr.F03581, Eucgr.F03932, Eucgr.F04162, Eucgr.F04313, Eucgr.G00245, Eucgr.G00339, Eucgr.G00418, Eucgr.G00473, Eucgr.G00474, Eucgr.G00518, Eucgr.G00680, Eucgr.G01039, Eucgr.G01046, Eucgr.G01082,
Eucgr.G01190, Eucgr.G01270, Eucgr.G01436, Eucgr.G01887, Eucgr.G01977, Eucgr.G01982, Eucgr.G02180, Eucgr.G02332, Eucgr.G02419, Eucgr.G02433, Eucgr.G02468, Eucgr.G02483, Eucgr.G02679, Eucgr.G02710, Eucgr.G02830, Eucgr.G02859, Eucgr.G03021, Eucgr.G03235, Eucgr.H00119, Eucgr.H00336, Eucgr.H00340, Eucgr.H00551, Eucgr.H00571, Eucgr.H00616, Eucgr.H00924,
Eucgr.H00928, Eucgr.H01071, Eucgr.H01150, Eucgr.H01236, Eucgr.H01475, Eucgr.H01650, Eucgr.H01660, Eucgr.H02068, Eucgr.H02390, Eucgr.H02409, Eucgr.H02486, Eucgr.H02502, Eucgr.H02649, Eucgr.H02766, Eucgr.H02798, Eucgr.H02827, Eucgr.H03049, Eucgr.H03054, Eucgr.H03070, Eucgr.H03283, Eucgr.H03558, Eucgr.H03564, Eucgr.H03578, Eucgr.H03812, Eucgr.H03877,
Eucgr.H04044, Eucgr.H04181, Eucgr.H04217, Eucgr.H04338, Eucgr.H04513, Eucgr.H04586, Eucgr.H04588, Eucgr.H04593, Eucgr.H04595, Eucgr.H04597, Eucgr.H04743, Eucgr.H04897, Eucgr.H04978, Eucgr.H05117, Eucgr.I00067, Eucgr.I00257, Eucgr.I00271, Eucgr.I00314, Eucgr.I00335, Eucgr.I00415, Eucgr.I00431, Eucgr.I00454, Eucgr.I00544, Eucgr.I00662, Eucgr.I00728,
Eucgr.I00765, Eucgr.I01020, Eucgr.I01097, Eucgr.I01099, Eucgr.I01232, Eucgr.I01328, Eucgr.I01342, Eucgr.I01520, Eucgr.I01625, Eucgr.I01792, Eucgr.I01839, Eucgr.I01881, Eucgr.I01896, Eucgr.I01897, Eucgr.I01940, Eucgr.I02009, Eucgr.I02096, Eucgr.I02201, Eucgr.I02360, Eucgr.I02392, Eucgr.I02444, Eucgr.J00318, Eucgr.J00422, Eucgr.J00729, Eucgr.J00750,
Eucgr.J00764, Eucgr.J00785, Eucgr.J01056, Eucgr.J01067, Eucgr.J01183, Eucgr.J01188, Eucgr.J01262, Eucgr.J01291, Eucgr.J01336, Eucgr.J01542, Eucgr.J01719, Eucgr.J01856, Eucgr.J01922, Eucgr.J01953, Eucgr.J01969, Eucgr.J01972, Eucgr.J02068, Eucgr.J02160, Eucgr.J02219, Eucgr.J02234, Eucgr.J02235, Eucgr.J02273, Eucgr.J02279, Eucgr.J02330, Eucgr.J02381,
Eucgr.J02382, Eucgr.J02424, Eucgr.J02480, Eucgr.J02782, Eucgr.J02870, Eucgr.J02969, Eucgr.J03012, Eucgr.J03109, Eucgr.K00022, Eucgr.K00114, Eucgr.K00176, Eucgr.K00246, Eucgr.K00283, Eucgr.K00387, Eucgr.K00628, Eucgr.K00855, Eucgr.K00908, Eucgr.K01009, Eucgr.K01257, Eucgr.K01366, Eucgr.K01395, Eucgr.K01404, Eucgr.K01496, Eucgr.K01569, Eucgr.K01701,
Eucgr.K01846, Eucgr.K02175, Eucgr.K02185, Eucgr.K02336, Eucgr.K02356, Eucgr.K02416, Eucgr.K02434, Eucgr.K02468, Eucgr.K02507, Eucgr.K02644, Eucgr.K02736, Eucgr.K02846, Eucgr.K02904, Eucgr.K02989, Eucgr.K03002, Eucgr.K03160, Eucgr.K03257, Eucgr.K03325, Eucgr.K03335, Eucgr.K03398, Eucgr.K03436, Eucgr.K03452, Eucgr.K03455, Eucgr.K03503, Eucgr.L00255,
Eucgr.L00569, Eucgr.L00704, Eucgr.L01016, Eucgr.L01017, Eucgr.L01166, Eucgr.L01376, Eucgr.L01525, Eucgr.L01527, Eucgr.L02194, Eucgr.L02546, Eucgr.L02779, Eucgr.L02966, Eucgr.L03100, Eucgr.L03101, Eucgr.L03219, Eucgr.L03220, Eucgr.L03552
